A KEGG organism pathway
Organism: Thiomicrorhabdus immobilis (Prokaryotes > Bacteria > other Gammaproteobacteria > Thiomicrorhabdus)
Genes are placed on KEGG's reference pathway by orthology. The organism may not use every step.

## Genes
  recJ (THMIRHAM_11890): single-stranded-DNA-specific exonuclease [K07462; EC 3.1.-.-]
  ssb (THMIRHAM_03810): single-stranded DNA-binding protein [K03111]
  recF (THMIRHAM_00040): DNA replication and repair protein RecF [K03629]
  recO (THMIRHAM_09440): DNA repair protein RecO [K03584]
  recR (THMIRHAM_17460): recombination protein RecR [K06187]
  recA (THMIRHAM_07050): protein RecA [K03553]
  polA (THMIRHAM_00180): DNA polymerase I [K02335; EC 2.7.7.7]
  ruvA (THMIRHAM_13910): Holliday junction ATP-dependent DNA helicase RuvA [K03550]
  ruvB (THMIRHAM_13900): Holliday junction ATP-dependent DNA helicase RuvB [K03551; EC 5.6.2.4]
  ruvC (THMIRHAM_13920): crossover junction endodeoxyribonuclease RuvC [K01159; EC 3.1.21.10]
  recG (THMIRHAM_22110): ATP-dependent DNA helicase RecG [K03655; EC 5.6.2.4]
  dnaE (THMIRHAM_10590): DNA-directed DNA polymerase [K02337; EC 2.7.7.7]
  dnaN (THMIRHAM_00020): DNA polymerase III subunit beta [K02338; EC 2.7.7.7]
  holA (THMIRHAM_18050): DNA polymerase III subunit delta [K02340; EC 2.7.7.7]
  holB (THMIRHAM_08480): DNA polymerase III subunit delta' [K02341; EC 2.7.7.7]
  THMIRHAM_10680: 3'-5' exonuclease [K02342; EC 2.7.7.7]
  dnaQ (THMIRHAM_13550): DNA polymerase III subunit epsilon [K02342; EC 2.7.7.7]
  THMIRHAM_16810: DNA polymerase III subunit epsilon [K02342; EC 2.7.7.7]
  THMIRHAM_05010: hypothetical protein [K02339; EC 2.7.7.7]
  priA (THMIRHAM_01740): primosomal protein N' [K04066; EC 5.6.2.4]

The pathway described above: Homologous recombination - Thiomicrorhabdus immobilis
KEGG pathway tib03440
Class: Genetic Information Processing > Replication and repair
